Fatty acid oxidation in Prevotella loescheii DSM 19665
Subsystem of AGORA2 Prevotella loescheii DSM 19665, a genome-scale metabolic model of Prevotella loescheii DSM 19665, version 2.01. It holds 3 reactions and 5 genes.
Reactions are grouped by the subsystem they have in other AGORA2 strains.

reaction | equation | compartment | EC | gene rule | PMID
ACCOAC: Acetyl Coenzyme A Carboxylase | Acetyl-CoA + ATP + Bicarbonate → ADP + H+ + Malonyl-CoA + phosphate | cytoplasm | 6.4.1.2 | g.29664.CDS.589 | -
MCOATA: Malonyl Coenzyme A-Acp Transacylase | acyl carrier protein + Malonyl-CoA ⇌ CoA + Malonyl-[acyl-carrier protein] | cytoplasm | 2.3.1.85 | g.29664.CDS.2406 | -
ACOATA: Acetyl Coenzyme A Acp Transacylase | acyl carrier protein + Acetyl-CoA ⇌ Acetyl-ACP + CoA | cytoplasm | 2.3.1.38 | g.29664.CDS.326 and (g.29664.CDS.1683 or g.29664.CDS.1471) | -